A KEGG organism pathway
Organism: Croceibacterium atlanticum (Prokaryotes > Bacteria > Alphaproteobacteria > Croceibacterium)
The steps and any description are KEGG's general ones. This genome's genes are matched to them by orthology.

[Genes]
- rpoB (WYH_02634): DNA-directed RNA polymerase subunit beta [K03043; EC 2.7.7.6]
- rpoC (WYH_02635): DNA-directed RNA polymerase subunit beta' [K03046; EC 2.7.7.6]
- rpoA (WYH_00104): DNA-directed RNA polymerase subunit alpha [K03040; EC 2.7.7.6]
- rpoZ (WYH_01728): DNA-directed RNA polymerase subunit omega [K03060; EC 2.7.7.6]

Name of this pathway: RNA polymerase - Croceibacterium atlanticum
KEGG pathway aay03020
Class: Genetic Information Processing > Transcription
